Organism: Daucus carota
Source: MapMan bin assignment (PLAZA 5.0)

Genes assigned to this bin (4):
DCAR_013334, DCAR_009837, DCAR_000830, DCAR_007808

MapMan bin: Carbohydrate metabolism > nucleotide sugar biosynthesis > UDP-L-arabinose biosynthesis > UDP-D-xylose 4-epimerase
Identifier: 3.13.7.1
Parent bin: Carbohydrate metabolism > nucleotide sugar biosynthesis > UDP-L-arabinose biosynthesis
